Organism: Mimulus guttatus
Source: PlantRegMap
Method: promoter scan with the factor's binding motif, no further support

Genes with the motif in their promoter (512):
Migut.A00089, Migut.A00093, Migut.A00096, Migut.A00102, Migut.A00106, Migut.A00140, Migut.A00145, Migut.A00358, Migut.A00359, Migut.A00755, Migut.A00757, Migut.A00767, Migut.A00826, Migut.A00857, Migut.A00859, Migut.A00998, Migut.A01079, Migut.A01122, Migut.A01146, Migut.A01153, Migut.A01164, Migut.A01211, Migut.A01223, Migut.A01233, Migut.A01234,
Migut.B00209, Migut.B00226, Migut.B00288, Migut.B00306, Migut.B00328, Migut.B00421, Migut.B00437, Migut.B00492, Migut.B00575, Migut.B00742, Migut.B00829, Migut.B00907, Migut.B00943, Migut.B00944, Migut.B00946, Migut.B00963, Migut.B01011, Migut.B01114, Migut.B01161, Migut.B01202, Migut.B01499, Migut.B01515, Migut.B01533, Migut.B01619, Migut.B01635,
Migut.B01760, Migut.B01778, Migut.B01903, Migut.C00010, Migut.C00014, Migut.C00042, Migut.C00130, Migut.C00143, Migut.C00168, Migut.C00268, Migut.C00270, Migut.C00281, Migut.C00310, Migut.C00319, Migut.C00363, Migut.C00370, Migut.C00375, Migut.C00382, Migut.C00403, Migut.C00499, Migut.C00506, Migut.C00571, Migut.C00591, Migut.C00688, Migut.C00809,
Migut.C00813, Migut.C00819, Migut.C00832, Migut.C01121, Migut.C01227, Migut.C01292, Migut.C01293, Migut.C01365, Migut.C01389, Migut.D00062, Migut.D00063, Migut.D00092, Migut.D00134, Migut.D00452, Migut.D00534, Migut.D00567, Migut.D00608, Migut.D00627, Migut.D00826, Migut.D00934, Migut.D00955, Migut.D01018, Migut.D01147, Migut.D01192, Migut.D01237,
Migut.D01241, Migut.D01464, Migut.D01479, Migut.D01541, Migut.D01576, Migut.D01594, Migut.D01601, Migut.D01607, Migut.D01616, Migut.D01873, Migut.D01875, Migut.D01876, Migut.D01879, Migut.D01985, Migut.D02063, Migut.D02073, Migut.D02110, Migut.D02111, Migut.D02183, Migut.D02211, Migut.D02251, Migut.D02274, Migut.D02414, Migut.D02569, Migut.D02586,
Migut.E00017, Migut.E00176, Migut.E00246, Migut.E00343, Migut.E00369, Migut.E00416, Migut.E00576, Migut.E00583, Migut.E00652, Migut.E00781, Migut.E00836, Migut.E00905, Migut.E01012, Migut.E01074, Migut.E01101, Migut.E01148, Migut.E01160, Migut.E01227, Migut.E01238, Migut.E01404, Migut.E01441, Migut.E01453, Migut.E01461, Migut.E01545, Migut.E01696,
Migut.E01731, Migut.E01761, Migut.F00062, Migut.F00071, Migut.F00086, Migut.F00087, Migut.F00108, Migut.F00109, Migut.F00139, Migut.F00161, Migut.F00194, Migut.F00195, Migut.F00210, Migut.F00263, Migut.F00491, Migut.F00502, Migut.F00537, Migut.F00664, Migut.F00865, Migut.F00871, Migut.F00875, Migut.F00920, Migut.F01010, Migut.F01047, Migut.F01061,
Migut.F01278, Migut.F01321, Migut.F01358, Migut.F01360, Migut.F01510, Migut.F01584, Migut.F01680, Migut.F01687, Migut.F01698, Migut.F01708, Migut.F01760, Migut.F01773, Migut.F01873, Migut.F01955, Migut.F02017, Migut.G00073, Migut.G00297, Migut.G00342, Migut.G00490, Migut.G00690, Migut.G00715, Migut.G00723, Migut.G00887, Migut.G00912, Migut.G00945,
Migut.G00954, Migut.G00968, Migut.G01038, Migut.G01088, Migut.G01089, Migut.G01220, Migut.G01221, Migut.G01301, Migut.H00001, Migut.H00015, Migut.H00016, Migut.H00050, Migut.H00082, Migut.H00094, Migut.H00108, Migut.H00302, Migut.H00333, Migut.H00414, Migut.H00435, Migut.H00454, Migut.H00456, Migut.H00469, Migut.H00470, Migut.H00485, Migut.H00578,
Migut.H00579, Migut.H00595, Migut.H00614, Migut.H00659, Migut.H00760, Migut.H00796, Migut.H00870, Migut.H00880, Migut.H00915, Migut.H01011, Migut.H01067, Migut.H01164, Migut.H01177, Migut.H01245, Migut.H01269, Migut.H01325, Migut.H01398, Migut.H01405, Migut.H01537, Migut.H01540, Migut.H01583, Migut.H01831, Migut.H01847, Migut.H01866, Migut.H01930,
Migut.H02045, Migut.H02056, Migut.H02060, Migut.H02062, Migut.H02130, Migut.H02134, Migut.H02157, Migut.H02189, Migut.H02233, Migut.H02273, Migut.H02325, Migut.H02371, Migut.H02377, Migut.H02397, Migut.H02482, Migut.H02539, Migut.I00003, Migut.I00007, Migut.I00016, Migut.I00282, Migut.I00285, Migut.I00500, Migut.I00579, Migut.I00616, Migut.I00701,
Migut.I00709, Migut.I00747, Migut.I00784, Migut.I00857, Migut.I00903, Migut.I00964, Migut.I00973, Migut.I01022, Migut.I01097, Migut.I01100, Migut.I01154, Migut.I01194, Migut.I01205, Migut.I01211, Migut.J00186, Migut.J00197, Migut.J00215, Migut.J00358, Migut.J00381, Migut.J00408, Migut.J00529, Migut.J00684, Migut.J00809, Migut.J00840, Migut.J00878,
Migut.J00909, Migut.J00998, Migut.J01202, Migut.J01216, Migut.J01232, Migut.J01273, Migut.J01296, Migut.J01304, Migut.J01307, Migut.J01308, Migut.J01311, Migut.J01314, Migut.J01414, Migut.J01466, Migut.J01470, Migut.J01726, Migut.J01728, Migut.J01841, Migut.J01880, Migut.K00017, Migut.K00021, Migut.K00192, Migut.K00203, Migut.K00330, Migut.K00338,
Migut.K00361, Migut.K00424, Migut.K00462, Migut.K00467, Migut.K00507, Migut.K00571, Migut.K00572, Migut.K00605, Migut.K00625, Migut.K00723, Migut.K00724, Migut.K00882, Migut.K00904, Migut.K00906, Migut.K00920, Migut.K00922, Migut.K00923, Migut.K00956, Migut.K00973, Migut.K01141, Migut.K01277, Migut.K01278, Migut.K01296, Migut.K01336, Migut.K01380,
Migut.K01386, Migut.K01451, Migut.K01452, Migut.K01464, Migut.L00047, Migut.L00057, Migut.L00061, Migut.L00087, Migut.L00182, Migut.L00389, Migut.L00489, Migut.L00558, Migut.L00578, Migut.L00615, Migut.L00618, Migut.L00647, Migut.L00726, Migut.L00744, Migut.L00785, Migut.L00836, Migut.L00842, Migut.L00931, Migut.L01140, Migut.L01162, Migut.L01163,
Migut.L01183, Migut.L01320, Migut.L01333, Migut.L01334, Migut.L01357, Migut.L01371, Migut.L01373, Migut.L01415, Migut.L01488, Migut.L01510, Migut.L01586, Migut.L01589, Migut.L01767, Migut.L01793, Migut.L01795, Migut.L01796, Migut.L01916, Migut.L01963, Migut.L02037, Migut.M00091, Migut.M00114, Migut.M00249, Migut.M00296, Migut.M00297, Migut.M00306,
Migut.M00449, Migut.M00523, Migut.M00529, Migut.M00570, Migut.M00613, Migut.M00658, Migut.M00717, Migut.M00769, Migut.M00799, Migut.M00846, Migut.M00981, Migut.M00983, Migut.M01008, Migut.M01023, Migut.M01053, Migut.M01065, Migut.M01112, Migut.M01114, Migut.M01133, Migut.M01167, Migut.M01198, Migut.M01240, Migut.M01306, Migut.M01363, Migut.M01378,
Migut.M01410, Migut.M01481, Migut.M01549, Migut.M01568, Migut.M01692, Migut.M01797, Migut.M01844, Migut.M01906, Migut.M01959, Migut.N00029, Migut.N00066, Migut.N00367, Migut.N00381, Migut.N00382, Migut.N00404, Migut.N00442, Migut.N00507, Migut.N00552, Migut.N00561, Migut.N00618, Migut.N00771, Migut.N00778, Migut.N00781, Migut.N01081, Migut.N01140,
Migut.N01183, Migut.N01212, Migut.N01338, Migut.N01446, Migut.N01525, Migut.N01545, Migut.N01675, Migut.N01696, Migut.N01830, Migut.N01840, Migut.N01843, Migut.N01892, Migut.N01911, Migut.N01959, Migut.N02008, Migut.N02056, Migut.N02179, Migut.N02255, Migut.N02329, Migut.N02340, Migut.N02403, Migut.N02404, Migut.N02405, Migut.N02466, Migut.N02496,
Migut.N02499, Migut.N02545, Migut.N02620, Migut.N02622, Migut.N02642, Migut.N02718, Migut.N02809, Migut.N02831, Migut.N02839, Migut.N02866, Migut.N02878, Migut.N02895, Migut.N02919, Migut.N02948, Migut.N02968, Migut.N02997, Migut.N03019, Migut.N03120, Migut.N03148, Migut.N03220, Migut.N03365, Migut.N03366, Migut.O00130, Migut.O00222, Migut.O00248,
Migut.O00318, Migut.O00339, Migut.O00432, Migut.O00439, Migut.O00656, Migut.O00711, Migut.O00716, Migut.O00720, Migut.O00745, Migut.O00755, Migut.O00841, Migut.O00889

Regulon: Migut.J00719 targets
